A KEGG organism pathway
Organism: Sphingomonas aliaeris (Prokaryotes > Bacteria > Alphaproteobacteria > Sphingomonas)
Projected from a reference pathway through KEGG orthologs, so not all of it need apply to this organism.

## Reactions
- Dolichyl phosphate D-mannose + [Protein]-L-serine <=> Dolichyl phosphate + G13027 (R07620, EC 2.4.1.109). Catalysed by dolichyl-phosphate-mannose-protein mannosyltransferase: H5J25_05210.

Name of this pathway: Other types of O-glycan biosynthesis - Sphingomonas aliaeris
KEGG pathway sari00514
Class: Metabolism > Glycan biosynthesis and metabolism
